AGORA2 Prevotella disiens FB035 09AN, a genome-scale metabolic model of Prevotella disiens FB035 09AN: subsystems with one or two reactions
Reactions are grouped by the subsystem they have in other AGORA2 strains.

Ascorbate and aldarate metabolism
1. 2-Dehydro-3-deoxy-L-arabinonate hydro-lyase (2DDPENTHL), EC 4.2.1.43
   2-Dehydro-3-deoxy-L-pentonate → 2,5-Dioxopentanoate + H2O  (cytoplasm)
   Genes: g.3459.peg.519
2. galactarate dehydratase (GALCTD), EC 4.2.1.42
   D-Galactarate → 5-Dehydro-4-deoxy-D-glucarate + H2O  (cytoplasm)
   Genes: g.3459.peg.668 or g.3459.peg.756

Aminobenzoate degradation
1. 4 hydroxybenzoate carboxy lyase phenol forming (4HBZCL)
   4-hydroxybenzoate + H+ ⇌ CO2 + Phenol  (cytoplasm)
   Genes: g.3459.peg.931
2. 4-Nitrophenyl phosphate phosphohydrolase (4NTPPH2), EC 3.1.3.1, 3.1.3.2, 3.1.3.41
   4-nitrophenyl phosphate(2-) + H2O → H+ + phosphate + 4-Hydroxynitrobenzene, p-Nitrophenol  (cytoplasm)
   Genes: g.3459.peg.1152

Beta-alanine metabolism
1. Aminobutyraldehyde Dehydrogenase (ABUTD), EC 1.2.1.-, 1.2.1.19, 1.2.1.3
   4-Aminobutanal + H2O + NAD+ → 4-Aminobutanoate + 2 H+ + NADH  (cytoplasm)
   Genes: g.3459.peg.458
2. Aspartate 1-Decarboxylase (ASP1DC), EC 4.1.1.11, 4.1.1.15
   L-aspartate + H+ → beta-alanine + CO2  (cytoplasm)
   Genes: 866771.4.2078.peg

Glutathione metabolism
1. Alanyl Aminopeptidase (Cys-Gly) (AMPTASECG), EC 3.4.11.1, 3.4.11.2, 3.4.11.23, 3.4.13.-, 3.4.13.18
   L-cysteinylglycine + H2O → L-cysteine + Glycine  (cytoplasm)
   Genes: g.3459.peg.1695 or g.3459.peg.1316 or g.3459.peg.247
2. glutathione disulfide reductase (GTHRD), EC 1.8.1.7
   2 Reduced glutathione + NADP+ ⇌ Oxidized glutathione + H+ + NADPH  (cytoplasm)

Butanoate metabolism
1. Butyrate kinase, reversible (BUTKr), EC 2.7.2.7
   ATP + Butyrate ⇌ ADP + Butanoyl phosphate  (cytoplasm)
   Genes: g.3459.peg.1080
2. Phosphate butyryltransferase (EC 2.3.1.19) (PBUTT)
   Butanoyl-CoA + phosphate ⇌ Butanoyl phosphate + CoA  (cytoplasm)
   Genes: g.3459.peg.1177

Nucleotide sugar metabolism
1. Glucose-1-Phosphate Thymidylyltransferase (G1PTT), EC 2.7.7.24
   dTTP + D-Glucose 1-phosphate + H+ → dTDP-glucose(2-) + Diphosphate  (cytoplasm)
   Genes: g.3459.peg.1965
2. DTDPglucose 4, 6-Dehydratase (TDPGDH), EC 4.2.1.46
   dTDP-glucose(2-) → dTDP-4-dehydro-6-deoxy-alpha-D-glucose(2-) + H2O  (cytoplasm)
   Genes: g.3459.peg.668 or g.3459.peg.756

Urea cycle
1. L-Glutamate 5-Semialdehyde Dehydratase (Spontaneous) (G5SADs)
   L-Glutamate 5-semialdehyde → 1-Pyrroline-5-carboxylate + H2O + H+  (cytoplasm)
2. 2-Oxoglutaramate Amidohydrolase (r0085), EC 3.5.1.111, 3.5.1.3
   2-oxoglutaramate + H2O → 2-Oxoglutarate + Ammonium  (cytoplasm)
   Genes: g.3459.peg.1624

tRNA Charging
1. Glutamyl-tRNA synthetase (GLUTRS), EC 6.1.1.17
   ATP + L-glutamate + tRNA (Glu) → AMP + L-Glutamyl-tRNA(Glu) + Diphosphate  (cytoplasm)
   Genes: g.3459.peg.2582

Tetrahydrobiopterin metabolism
1. GTP Cyclohydrolase I (GTPCI), EC 3.5.4.16
   GTP + H2O → 7,8-dihydroneopterin 3-triphosphate(4-) + Formate + H+  (cytoplasm)
   Genes: 866771.4.1685_1.peg

Miscellaneous
1. Carboxylic Acid Dissociation (H2CO3D), EC 4.2.1.1
   CO2 + H2O ⇌ H+ + Bicarbonate  (cytoplasm)
   Genes: g.3459.peg.2634

Squalene and cholesterol synthesis
1. Mevalonate Kinase (ATP) Cytosol (MEVK1c)
   ATP + (R)-mevalonate → (R)-5-phosphonatomevalonate(3-) + ADP + H+  (cytoplasm)
   Genes: g.3459.peg.2500

Inositol phosphate metabolism
1. Myo-inositol-1-phosphate isomerase (MI1PI), EC 5.5.1.4
   1D-myo-inositol 1-phosphate(2-) ⇌ D-Glucose 6-phosphate  (cytoplasm)
   Genes: g.3459.peg.1452

Glyoxylate and dicarboxylate metabolism
1. Phosphoglycolate Phosphatase (PGLYCP), EC 3.1.3.18
   2-phosphonatoglycolate(3-) + H2O → glycolate + phosphate  (cytoplasm)
   Genes: g.3459.peg.893 or g.3459.peg.1319 or g.3459.peg.1462 or g.3459.peg.1472

Heme synthesis
1. protoporphyrin hydrolase (PPPH), EC 1.3.3.4
   3 O2 + 2 Protoporphyrinogen IX → 6 H2O + 2 Protoporphyrin  (cytoplasm)
   Genes: g.3459.peg.2316

Others
1. NADPH protein-disulfide oxidoreductase (PRODTHLOX)
   NADP+ + Protein dithiol ⇌ H+ + NADPH + Protein disulfide  (cytoplasm)
   Genes: g.3459.peg.2224
2. Peptide-methionine thioredoxin-disulfide S-oxidoreductase (TRDOXOX)
   H2O + Peptide-L-methionine + Oxidized thioredoxin ⇌ Peptide-L-methionine (R)-S-oxide + Reduced thioredoxin  (cytoplasm)
   Genes: g.3459.peg.814

ROS detoxification
1. hydrogen peroxide reductase (thioredoxin) (THIORDXi), EC 1.11.1.7
   Hydrogen peroxide + Reduced thioredoxin → 2 H2O + Oxidized thioredoxin  (cytoplasm)
   Genes: g.3459.peg.2671 or g.3459.peg.550

Zeatin biosynthesis
1. Thiazole tautomerase (TenI) (THZT)
   2-[(2R,5Z)-2-Carboxy-4-methylthiazol-5(2H)-ylidene]ethyl phosphate ⇌ 4-Methyl-5-[2-(phosphonooxy)ethyl]-1,3-thiazole-2-carboxylate  (cytoplasm)
   Genes: 866771.4.1783_3.peg

Sulfur metabolism
1. Thioredoxin reductase (EC 1.8.1.9) (TRDRr)
   H+ + NADPH + Oxidized thioredoxin ⇌ NADP+ + Reduced thioredoxin  (cytoplasm)
   Genes: g.3459.peg.1730

Tyrosine metabolism
1. Tyrosine Transaminase (TYRTA), EC 2.6.1.1, 2.6.1.5, 2.6.1.57, 2.6.1.9
   2-Oxoglutarate + L-tyrosine ⇌ 3-(4-hydroxyphenyl)pyruvate + L-glutamate  (cytoplasm)
   Genes: 866771.4.1801_21.peg or 866771.4.2414_20.peg

Unassigned
1. ATP:(R)-Glycerate 3-Phosphotransferase Ec:2.7.1.31 (r0339)
   ATP + D-glycerate → 3-Phospho-D-glycerate + ADP + H+  (cytoplasm)
   Genes: g.3459.peg.1108